MapMan bin: Cellular respiration > oxidative phosphorylation > cytochrome c oxidase complex > core components > component COX6b
Species: Hordeum vulgare
Database: MapMan bin assignment (PLAZA 5.0)
Identifier: 2.4.5.1.7
Parent bin: Cellular respiration > oxidative phosphorylation > cytochrome c oxidase complex > core components

Genes assigned to this bin (3):
- Horvu_MOREX_2H01G200700
- Horvu_MOREX_2H01G302600
- Horvu_MOREX_2H01G519200
